Protein lipoylation via endogenous pathway in Kosakonia cowanii JCM 10956 = DSM 18146

Class: Protein modification. Proteins placed by automatic annotation (unreviewed entries).

Sub-pathway: protein N(6)-(lipoyl)lysine from octanoyl-[acyl-carrier-protein]
Step 1 of 2: lipoyl(octanoyl) transferase (EC 2.3.1.181). Genes: lipB (BWI95_12060, A0A807LJJ7)
  octanoyl-[ACP] + L-lysyl-[protein] = N(6)-octanoyl-L-lysyl-[protein] + holo-[ACP] + H(+) [RHEA:17665]
